MapMan bin: Protein modification > dephosphorylation > protein serine/threonine protein phosphatase activities > PPM Mn/Mg-dependent protein phosphatase activities > clade D protein phosphatase
Species: Solanum tuberosum
Database: MapMan bin assignment (Mercator4 v7, UniTato)
Identifier: 18.5.1.2.4
Parent bin: Protein modification > dephosphorylation > protein serine/threonine protein phosphatase activities > PPM Mn/Mg-dependent protein phosphatase activities

Genes assigned to this bin (16):
Soltu.DM.06G019510 Soltu.DM.10G023740 Soltu.DM.10G029170 Soltu.DM.10G017690 Soltu.DM.10G029150 Soltu.DM.05G026680 Soltu.DM.10G029180 Soltu.DM.10G029190 Soltu.DM.01G046690 Soltu.DM.03G003470 Soltu.DM.09G006870 Soltu.DM.10G029160 Soltu.DM.01G051280 Soltu.DM.10G013450 Soltu.DM.02G027990 Soltu.DM.02G023360
